L-valine biosynthesis in Methanocella paludicola SANAE

Class: Amino-acid biosynthesis. Proteins placed by automatic annotation (unreviewed entries).

Sub-pathway: L-valine from pyruvate
Step 1 of 4: acetolactate synthase (EC 2.2.1.6). Genes: ilvN (MCP_2699, D1Z249), ilvB (MCP_2700, D1Z250)
  2 pyruvate + H(+) = (2S)-2-acetolactate + CO2 [RHEA:25249]
Step 2 of 4: ketol-acid reductoisomerase (NADP(+)) (EC 1.1.1.86); ketol-acid reductoisomerase [NAD(P)(+)] (EC 1.1.1.383); ketol-acid reductoisomerase (NAD(+)) (EC 1.1.1.382). Genes: ilvC (MCP_2585, D1Z1T5)
  (2R)-2,3-dihydroxy-3-methylbutanoate + NADP(+) = (2S)-2-acetolactate + NADPH + H(+) [RHEA:22068]
  (2R,3R)-2,3-dihydroxy-3-methylpentanoate + NADP(+) = (S)-2-ethyl-2-hydroxy-3-oxobutanoate + NADPH + H(+) [RHEA:13493]
  (2R)-2,3-dihydroxy-3-methylbutanoate + NAD(+) = (2S)-2-acetolactate + NADH + H(+) [RHEA:30627]
Step 3 of 4: dihydroxy-acid dehydratase (EC 4.2.1.9). Genes: ilvD-2 (MCP_2604, D1Z1V4)
  (2R,3R)-2,3-dihydroxy-3-methylpentanoate = (S)-3-methyl-2-oxopentanoate + H2O [RHEA:27694]
  (2R)-2,3-dihydroxy-3-methylbutanoate = 3-methyl-2-oxobutanoate + H2O [RHEA:24809]
Step 4 of 4: branched-chain-amino-acid transaminase (EC 2.6.1.42). Genes: ilvE (MCP_2684, D1Z234)
  L-leucine + 2-oxoglutarate = 4-methyl-2-oxopentanoate + L-glutamate [RHEA:18321]
  L-valine + 2-oxoglutarate = 3-methyl-2-oxobutanoate + L-glutamate [RHEA:24813]
  L-isoleucine + 2-oxoglutarate = (S)-3-methyl-2-oxopentanoate + L-glutamate [RHEA:24801]
